Gene list: MIRBASE_MIR8645
Species: Gossypium raimondii
Database: PlantGSEA
Description: Predicted targets of miR8645

Genes (10):
Gorai.006G006300, Gorai.006G238600, Gorai.007G373100, Gorai.008G120900, Gorai.008G282100, Gorai.009G339700, Gorai.010G068900, Gorai.010G178800, Gorai.010G242200, Gorai.011G016100
